A KEGG organism pathway
Organism: Thermococcus aggregans (Prokaryotes > Archaea > Methanobacteriota > Thermococcus)
Projected from a reference pathway through KEGG orthologs, so not all of it need apply to this organism.
Only part of this genome's gene assignments is listed here.

## Reaction sequence 1
(1) Starch => D-Glucose 1-phosphate. Starch + Orthophosphate <=> Amylose + D-Glucose 1-phosphate (R02111, EC 2.4.1.1). Catalysed by glycogen phosphorylase: glgP (NF865_03940); 4-alpha-glucanotransferase: jtg (NF865_00730).
(2) D-Glucose 1-phosphate <=> D-Glucose 6-phosphate (R08639, EC 5.4.2.2). Catalysed by phosphomannomutase / phosphoglucomutase: glmM (NF865_01550).

## Further reactions
  D-Glucose 1-phosphate => UDP-glucose. UTP + D-Glucose 1-phosphate <=> Diphosphate + UDP-glucose (R00289, EC 2.7.7.9). Catalysed by UTP--glucose-1-phosphate uridylyltransferase: galU (NF865_02230).
  D-Glucose 6-phosphate <=> D-Fructose 6-phosphate (R00771, EC 5.3.1.9). Catalysed by glucose-6-phosphate isomerase, archaeal: pgiA (NF865_09040).
  Maltose => D-Glucose + Amylose. Amylose + n D-Glucose <=> n Maltose (R05196, EC 2.4.1.25). Catalysed by 4-alpha-glucanotransferase: jtg.
  D-Fructose => D-Fructose 6-phosphate. ATP + D-Fructose <=> ADP + D-Fructose 6-phosphate (R00760, EC 2.7.1.4). Catalysed by fructokinase: NF865_01000.

The pathway described above: Starch and sucrose metabolism - Thermococcus aggregans
KEGG pathway tagg00500
Class: Metabolism > Carbohydrate metabolism

## Modules complete in this genome
  Glycogen biosynthesis, glucose-1P => glycogen/starch (M00854)
